Regulon: LOC107413154 targets
Species: Ziziphus jujuba
Database: PlantRegMap
Product: transcription factor DIVARICATA
Method: promoter motif matches that lie in conserved elements or pass the FunTFBS conservation filter

Targets with a functional binding site (FunTFBS) (12):
LOC107403691, LOC107406033, LOC107422434, LOC107423005, LOC107425188, LOC107426080, LOC107428531, LOC107428545, LOC107429690, LOC107434929, LOC107435926, TRNAN-GUU

Targets with a motif in a conserved element (79):
LOC107404258 LOC107404358 LOC107404411 LOC107404597 LOC107404753 LOC107405432 LOC107405472 LOC107406551 LOC107406685 LOC107406868 LOC107407278 LOC107407520 LOC107407553 LOC107407905 LOC107407915 LOC107408186 LOC107410318 LOC107410862 LOC107411234 LOC107411364 LOC107411549 LOC107412301 LOC107412513 LOC107412534 LOC107413912
LOC107414932 LOC107415310 LOC107415360 LOC107415689 LOC107416189 LOC107416616 LOC107416619 LOC107417999 LOC107418747 LOC107418992 LOC107419224 LOC107420009 LOC107420330 LOC107420737 LOC107421081 LOC107421293 LOC107421728 LOC107421754 LOC107422472 LOC107423019 LOC107423171 LOC107423198 LOC107423661 LOC107423863 LOC107424112
LOC107424693 LOC107424924 LOC107425201 LOC107425674 LOC107426073 LOC107426345 LOC107426476 LOC107427048 LOC107427084 LOC107427775 LOC107429443 LOC107429584 LOC107429801 LOC107430257 LOC107430797 LOC107430831 LOC107433419 LOC107433601 LOC107433606 LOC107433632 LOC107435557 LOC107435744 TRNAL-CAA TRNAM-CAU TRNAR-ACG
TRNAR-CCG TRNAR-UCU TRNAS-GGA TRNAV-AAC
